16S rRNA modification in Tropicibacter oceani YMD87

Genome GCF_029958925.1 (Alphaproteobacteria); 12 of 16 orthologous groups present.

- RsmA, 16S rRNA A1518 and A1519 N6-dimethyltransferase RsmA/KsgA/DIM1 (COG0030; EC 2.1.1.182): QF118_RS11070 (WP_282299120.1, 280 aa)
- RsmB, 16S rRNA C967 or C1407 C5-methylase, RsmB/RsmF family (COG0144; EC 2.1.1.176): QF118_RS00435 (WP_282300671.1, 417 aa), QF118_RS13780 (WP_282299625.1, 386 aa)
- RsmC, 16S rRNA G1207 or 23S rRNA G1835 methylase RsmC/RlmG (COG2813; EC 2.1.1.172;EC 2.1.1.174): QF118_RS07295 (WP_282301968.1, 330 aa)
- RsmD, 16S rRNA G966 N2-methylase RsmD (COG0742; EC 2.1.1.171): QF118_RS05010 (WP_282301548.1, 185 aa)
- RsmE, 16S rRNA U1498 N3-methylase RsmE (COG1385; EC 2.1.1.193): QF118_RS00320 (WP_282300649.1, 239 aa)
- RsmG, 16S rRNA G527 N7-methylase RsmG (COG0357; EC 2.1.1.170): QF118_RS03260 (WP_282301220.1, 206 aa)
- RmsH, 16S rRNA C1402 N4-methylase RsmH (COG0275; EC 2.1.1.199): QF118_RS15720 (WP_282299995.1, 324 aa)
- RsmI, 16S rRNA C1402 (ribose-2'-O) methylase RsmI (COG0313; EC 2.1.1.198): QF118_RS07450 (WP_282301994.1, 282 aa)
- RimM, 16S rRNA maturation factor RimM (COG0806): QF118_RS01630 (WP_282300895.1, 168 aa)
- RsuA, 16S rRNA U516 or 23S rRNA U2605 pseudouridylate synthase RsuA (COG1187; EC 5.4.99.19): QF118_RS07270 (WP_282301963.1, 272 aa), QF118_RS07280 (WP_282301965.1, 185 aa)
- YbeY, 16S rRNA maturation RNase YbeY (COG0319): QF118_RS07920 (WP_282302087.1, 168 aa)
- RlmE, 16S rRNA U1369 methylase RlmE/FtsJ (COG0293): QF118_RS13495 (WP_282299570.1, 241 aa)
Not found in this genome: IMP4 (COG2136), Nop10 (COG2260), Tsr3 (COG2042), GAR1 (COG3277)
